Glycerophospholipid metabolism in Microbacterium ulmi

Class: Membrane lipid metabolism. Proteins placed by automatic annotation (unreviewed entries).

Member: glycerol-3-phosphate dehydrogenase [NAD(P)(+)] (EC 1.1.1.94); glycerol-3-phosphate dehydrogenase (NAD(+)) (EC 1.1.1.8). Genes: gpsA (HLA99_01615, A0A7Y2LXC8)
  sn-glycerol 3-phosphate + NAD(+) = dihydroxyacetone phosphate + NADH + H(+) [RHEA:11092]
  sn-glycerol 3-phosphate + NADP(+) = dihydroxyacetone phosphate + NADPH + H(+) [RHEA:11096]
